A KEGG organism pathway
Organism: Desulfoscipio sp. L (Prokaryotes > Bacteria > Clostridia > Desulfoscipio)
Projected from a reference pathway through KEGG orthologs, so not all of it need apply to this organism.
Only part of this genome's gene assignments is listed here.

## Reactions
  Ubiquinone + NADH + H+ => Ubiquinol + NAD+. Ubiquinone + NADH + H+ + 4 H+ <=> Ubiquinol + NAD+ + 4 H+ (R11945, EC 7.1.1.2). Catalysed by NADH-quinone oxidoreductase subunit L: nuoL (ABDB91_11300).

## Other genes on the map
  atpA (ABDB91_19390): F-type H+/Na+-transporting ATPase subunit alpha [K02111; EC 7.1.2.2, 7.2.2.1]

The pathway described above: Oxidative phosphorylation - Desulfoscipio sp. L
KEGG pathway desl00190
Class: Metabolism > Energy metabolism
